Pathway: Ras signaling pathway - Mirounga leonina (Southern elephant seal)
KEGG pathway mlx04014
Organism: Mirounga leonina (Southern elephant seal) (Eukaryotes > Animals > Mammals > Carnivora)
Derived from the reference map by orthology, which does not show that the pathway is active here.
Class: Environmental Information Processing > Signal transduction

Interactions and regulation (reference wiring, genes placed by orthology)
Key: -> activation, -| inhibition, => induced expression, =| repressed expression, --- binding, -+- dissociation, ..> indirect effect, -/- lost interaction, ... state change.
GDP --- HRAS group (HRAS, KRAS, NRAS, MRAS, RRAS, RRAS2)
NF1 -> HRAS group
HRAS group -> RASSF1; RASSF5; TIAM1; PIK3CB group (PIK3CB, PIK3CA, PIK3CD, PIK3R2, PIK3R1, PIK3R3); 118001767 [AF6]/118001899 [AF6]; RAF1; RALGDS; RGL1; RGL2; PLCE1; RIN1; RALBP1
HRAS group -| BRAP; RAPGEF5
RASSF5 -> STK4
RASSF1 -> STK4; TIAM1
RASSF1 --- RASSF5
STK4 --- STK4
TIAM1 -> RAC1 group (RAC1, RAC2, RAC3, 118018155 [RAC1])
RAC1 group -> PAK1 group (PAK1, PAK2, PAK3, PAK4, PAK5, PAK6); RHOA
PIK3CB group -> RAC1 group
PIK3CB group -> Phosphatidylinositol-3,4,5-trisphosphate
Phosphatidylinositol-3,4,5-trisphosphate -> TIAM1; AKT1/AKT3/AKT2
AKT1/AKT3/AKT2 -> IKBKG/CHUK/IKBKB
AKT1/AKT3/AKT2 -| BAD; RALGAPA2 group (RALGAPA2, RALGAPB, 118002836 [RALGAPA], 118002882 [RALGAPA]) (phosphorylation)
AKT1/AKT3/AKT2 -| FOXO4
BAD -| BCL2L1
IKBKG/CHUK/IKBKB -> NFKB1/RELA
RALGAPA2 group -| RALA/RALB
RALA/RALB -> MAPK8/MAPK9/118010368 [JNK]; EXOC2; PLD2/PLD1; RALBP1
EXOC2 -> TBK1
TBK1 -> REL
RALBP1 -> CDC42/118004774 [CDC42]/118011345 [CDC42]; RAC1 group
CDC42/118004774 [CDC42]/118011345 [CDC42] -> MAPK8/MAPK9/118010368 [JNK]
FOXO4 -> FASLG
RGL2 -> RALA/RALB
RGL1 -> RALA/RALB
RALGDS -> RALA/RALB
RAF1 -> MAP2K1/MAP2K2 (phosphorylation)
MAP2K1/MAP2K2 -> MAPK3/MAPK1 (phosphorylation)
MAPK3/MAPK1 -> PLA1A group (PLA1A, PLA2G1B, PLA2G3, PLA2G2C, PLA2G2F, PLA2G12B, PLA2G12A, PLA2G4E, PLA2G4F, PLA2G4D, PLA2G4A, PLA2G6, 118020316 [PLA2G], 118020317 [PLA2G], 118020318 [PLA2G], 118021946 [PLA2G], 118003418 [PLA2G4], 118015969 [PLA2G16]); ELK1; ETS1/ETS2
RAPGEF5 -> RAP1A/RAP1B/118010439 [RAP1A]
BRAP -| KSR1/KSR2
PLCE1 -> Diacylglycerol; D-myo-Inositol 1,4,5-trisphosphate
Diacylglycerol -> PRKCA/PRKCB/PRKCG
RALBP1 -> ARF6
ARF6 -> RAC1/118018155 [RAC1]
RIN1 -> ABL1/ABL2; RAB5A/RAB5B/RAB5C
RASA1 group (RASA1, RASA2, RASA3, RASA4B, SYNGAP1, RASAL1, RASAL2, RASAL3) -> HRAS group
EGF group (EGF, TGFA, FGF1, FGF2, FGF7, FGF22, FGF9, FGF20, FGF5, FGF4, FGF3, FGF18, FGF8, FGF17, FGF6, FGF16, FGF19, FGF21, FGF23, NGF, BDNF, NTF3, NTF4, INS, IGF1, IGF2, PDGFA, PDGFB, PDGFD, PDGFC, CSF1, KITLG, FLT3LG, VEGFA, VEGFB, PGF, VEGFD, VEGFC, HGF, ANGPT1, ANGPT2, ANGPT4, EFNA2, EFNA3, EFNA4, EFNA1, EFNA5, 118006439 [FGF], 118006573 [FGF]) -> EGFR group (EGFR, FGFR1, FGFR2, FGFR3, FGFR4, NGFR, NTRK1, NTRK2, INSR, IGF1R, PDGFRA, KIT, FLT3, FLT1, FLT4, KDR, MET, TEK, EPHA2, 118006692 [PDGFRB], 118006827 [PDGFRB], 118006674 [CSF1R], 118006802 [CSF1R])
EGFR group -> SHC1 group (SHC1, SHC2, SHC3, SHC4)
SHC1 group --- GRB2
GRB2 --- GAB1/GAB2; PTPN11/118020136 [PTPN11]
GRB2 -> SOS2/SOS1
SOS2/SOS1 -> HRAS group
HTR7 -> GNB1 group (GNB1, GNB2, GNB3, GNB4, GNB5, GNG2, GNG3, GNG4, GNG5, GNG7, GNG8, GNG10, GNG11, GNG14, GNG12, GNG13, GNGT1, GNGT2, 118009573 [GNG5], 118010631 [GNG5], 118001310 [GNG10], 118022245 [GNG10], 118003372 [GNG11])
HTR7 -> 3',5'-Cyclic AMP; Calcium cation (indirect effect)
3',5'-Cyclic AMP -> PRKACA/PRKACB
PRKACA/PRKACB -> RASGRF1/RASGRF2 (phosphorylation)
RASGRF1/RASGRF2 -> HRAS group
GNB1 group -> RASGRF1/RASGRF2
Calcium cation -> CALM3 group (CALM3, CALM1, CALML4, CALM2, CALML6, CALML3, 118012486 [CALM], 118016596 [CALM], 118020691 [CALM], 118021903 [CALM])
CALM3 group -> RASGRF1/RASGRF2
118008218 [ZAP70] -> LAT
LAT -> PLCG1/PLCG2
PLCG1/PLCG2 -> Diacylglycerol
Diacylglycerol -> RASGRP1 group (RASGRP1, RASGRP2, RASGRP3, RASGRP4) (indirect effect)
RASGRP1 group -> HRAS group
GTP --- HRAS group
SHOC2 --- HRAS group; RAF1
SOS2/SOS1 -> HRAS/KRAS/NRAS; MRAS
MRAS -> RASSF5; PIK3CB group; 118001767 [AF6]/118001899 [AF6]; RAPGEF5
HRAS/KRAS/NRAS -> RASSF5; TIAM1; PIK3CB group; 118001767 [AF6]/118001899 [AF6]; RAF1; BRAP; RALGDS; PLCE1; RIN1
RASGRP1 group -> HRAS/KRAS/NRAS
RASGRF1 -> HRAS/KRAS/NRAS; MRAS; RRAS
RRAS -> RASSF5; PIK3CB group; RAF1; RALGDS; PLCE1; RALBP1

Genes
PIK3CB (118004424): phosphatidylinositol 4,5-bisphosphate 3-kinase catalytic subunit beta isoform [K00922; EC 2.7.1.153]
PIK3CA (118006556): phosphatidylinositol 4,5-bisphosphate 3-kinase catalytic subunit alpha isoform [K00922; EC 2.7.1.153]
PIK3CD (118020028): phosphatidylinositol 4,5-bisphosphate 3-kinase catalytic subunit delta isoform isoform X1 [K00922; EC 2.7.1.153]
PLA2G1B (118018542): phospholipase A2 [K01047; EC 3.1.1.4]
PLA2G3 (118018703): group 3 secretory phospholipase A2 [K01047; EC 3.1.1.4]
PLA2G2C (118019636): LOW QUALITY PROTEIN: putative inactive group IIC secretory phospholipase A2 [K01047; EC 3.1.1.4]
PLA2G2F (118020315): group IIF secretory phospholipase A2 [K01047; EC 3.1.1.4]
118020316: group IID secretory phospholipase A2-like [K01047; EC 3.1.1.4]
118020317: calcium-dependent phospholipase A2 [K01047; EC 3.1.1.4]
118020318: group IIE secretory phospholipase A2-like [K01047; EC 3.1.1.4]
PLA2G12B (118021504): group XIIB secretory phospholipase A2-like protein isoform X1 [K01047; EC 3.1.1.4]
118021946: group 10 secretory phospholipase A2-like [K01047; EC 3.1.1.4]
PLA2G12A (118027088): group XIIA secretory phospholipase A2 [K01047; EC 3.1.1.4]
PLD2 (117999965): phospholipase D2 [K01115; EC 3.1.4.4]
PLD1 (118006301): phospholipase D1 isoform X1 [K01115; EC 3.1.4.4]
PLCG1 (118011488): 1-phosphatidylinositol 4,5-bisphosphate phosphodiesterase gamma-1 isoform X1 [K01116; EC 3.1.4.11]
BAD (118016000): bcl2-associated agonist of cell death [K02158]
CALM3 (117998176): calmodulin-3 [K02183]
CALM1 (118002566): calmodulin-1 [K02183]
CALML4 (118003137): LOW QUALITY PROTEIN: calmodulin-like protein 4 [K02183]
CALM2 (118008161): calmodulin-2 [K02183]
118012486: calmodulin-like [K02183]
118016596: calmodulin-1-like [K02183]
CALML6 (118019658): calmodulin-like protein 6 [K02183]
118020691: calmodulin-1-like [K02183]
CALML3 (118021620): calmodulin-like protein 3 [K02183]
118021903: calmodulin-like [K02183]
NFKB1 (118027047): nuclear factor NF-kappa-B p105 subunit isoform X1 [K02580]
NGF (118000488): beta-nerve growth factor [K02582]
NGFR (118024782): tumor necrosis factor receptor superfamily member 16 [K02583]
PIK3R2 (118006042): phosphatidylinositol 3-kinase regulatory subunit beta [K02649]
PIK3R1 (118016863): phosphatidylinositol 3-kinase regulatory subunit alpha isoform X1 [K02649]
PIK3R3 (118019468): phosphatidylinositol 3-kinase regulatory subunit gamma [K02649]
PRKCA (118024347): protein kinase C alpha type isoform X1 [K02677; EC 2.7.11.13]
ETS1 (118013388): protein C-ets-1 isoform X1 [K02678]
HRAS (118016228): GTPase HRas isoform X1 [K02833]
SOS2 (118002069): son of sevenless homolog 2 isoform X1 [K03099]
SOS1 (118007794): son of sevenless homolog 1 [K03099]
NTRK1 (118013921): high affinity nerve growth factor receptor [K03176; EC 2.7.10.1]
HTR7 (118023561): 5-hydroxytryptamine receptor 7 isoform X1 [K04163]
PRKACA (118005070): cAMP-dependent protein kinase catalytic subunit alpha [K04345; EC 2.7.11.11]
PRKACB (118019227): cAMP-dependent protein kinase catalytic subunit beta isoform X1 [K04345; EC 2.7.11.11]
GNG14 (118005796): putative guanine nucleotide-binding protein G(I)/G(S)/G(O) subunit gamma-14 [K04347]
GNG12 (118019289): guanine nucleotide-binding protein G(I)/G(S)/G(O) subunit gamma-12 [K04347]
RASGRF1 (118023210): ras-specific guanine nucleotide-releasing factor 1 isoform X1 [K04349]
RASGRP1 (118003026): RAS guanyl-releasing protein 1 isoform X1 [K04350]
RASA1 (118016971): Ras GTPase-activating protein 1 [K04352]
118010439: Ras-related protein Rap-1A [K04353]
RAP1A (118019003): ras-related protein Rap-1A [K04353]
BDNF (118015716): brain-derived neurotrophic factor [K04355]
NTF3 (118025755): neurotrophin-3 isoform X1 [K04356]
EGF (118027092): pro-epidermal growth factor isoform X1 [K04357]
FGF7 (118003624): fibroblast growth factor 7 isoform X1 [K04358]
FGF22 (118005157): fibroblast growth factor 22 isoform X1 [K04358]
118006439: fibroblast growth factor [K04358]
118006573: fibroblast growth factor [K04358]
FGF9 (118009586): fibroblast growth factor 9 [K04358]
FGF20 (118009863): fibroblast growth factor 20 [K04358]
FGF5 (118010198): fibroblast growth factor 5 isoform X1 [K04358]
FGF4 (118015651): fibroblast growth factor 4 [K04358]
FGF3 (118016329): fibroblast growth factor 3 [K04358]
FGF18 (118016658): fibroblast growth factor 18 [K04358]
FGF8 (118020821): fibroblast growth factor 8 isoform X1 [K04358]
FGF17 (118022368): fibroblast growth factor 17 isoform X1 [K04358]
FGF6 (118025764): fibroblast growth factor 6 [K04358]
FGF16 (118026046): fibroblast growth factor 16 [K04358]
PDGFA (117999262): platelet-derived growth factor subunit A isoform X1 [K04359]
NTRK2 (118023317): BDNF/NT-3 growth factors receptor isoform X1 [K04360; EC 2.7.10.1]
EGFR (118024535): epidermal growth factor receptor [K04361; EC 2.7.10.1]
FGFR1 (118009956): fibroblast growth factor receptor 1 isoform X1 [K04362; EC 2.7.10.1]
PDGFRA (118010522): platelet-derived growth factor receptor alpha [K04363; EC 2.7.10.1]
GRB2 (118024273): growth factor receptor-bound protein 2 [K04364]
RAF1 (118005431): RAF proto-oncogene serine/threonine-protein kinase isoform X1 [K04366; EC 2.7.11.1]
MAP2K1 (118003336): dual specificity mitogen-activated protein kinase kinase 1 isoform X1 [K04368; EC 2.7.12.2]
MAP2K2 (118004882): dual specificity mitogen-activated protein kinase kinase 2 [K04369; EC 2.7.12.2]
MAPK3 (117999637): mitogen-activated protein kinase 3 isoform X1 [K04371; EC 2.7.11.24]
MAPK1 (117999826): mitogen-activated protein kinase 1 isoform X1 [K04371; EC 2.7.11.24]
ELK1 (118009849): ETS domain-containing protein Elk-1 isoform X1 [K04375]
FASLG (118014469): LOW QUALITY PROTEIN: tumor necrosis factor ligand superfamily member 6 [K04389]
RAC1 (117999338): ras-related C3 botulinum toxin substrate 1 isoform X1 [K04392]
118018155: LOW QUALITY PROTEIN: ras-related C3 botulinum toxin substrate 1-like [K04392]
118004774: cell division control protein 42 homolog [K04393]
118011345: cell division control protein 42 homolog [K04393]
CDC42 (118019913): cell division control protein 42 homolog isoform X1 [K04393]
PAK1 (118004217): serine/threonine-protein kinase PAK 1 [K04409; EC 2.7.11.1]
PAK2 (118006973): serine/threonine-protein kinase PAK 2 [K04410; EC 2.7.11.1]
STK4 (118011523): serine/threonine-protein kinase 4 [K04411]
118010368: mitogen-activated protein kinase 10 isoform X1 [K04440; EC 2.7.11.24]
MAPK8 (118022776): mitogen-activated protein kinase 8 isoform X1 [K04440; EC 2.7.11.24]
MAPK9 (118026506): mitogen-activated protein kinase 9 isoform X1 [K04440; EC 2.7.11.24]
AKT1 (118002024): RAC-alpha serine/threonine-protein kinase [K04456; EC 2.7.11.1]
AKT3 (118014553): RAC-gamma serine/threonine-protein kinase isoform X1 [K04456; EC 2.7.11.1]
AKT2 (118022658): RAC-beta serine/threonine-protein kinase isoform X1 [K04456; EC 2.7.11.1]
CHUK (118024839): inhibitor of nuclear factor kappa-B kinase subunit alpha isoform X1 [K04467; EC 2.7.11.10]
RHOA (118005670): transforming protein RhoA [K04513]
INS (118015656): insulin [K04526]
INSR (118005442): insulin receptor isoform X1 [K04527; EC 2.7.10.1]
GNB1 (118020099): guanine nucleotide-binding protein G(I)/G(S)/G(T) subunit beta-1 [K04536]
GNB2 (117999428): guanine nucleotide-binding protein G(I)/G(S)/G(T) subunit beta-2 [K04537]
GNB4 (118006633): guanine nucleotide-binding protein subunit beta-4 [K04538]
GNB5 (118003742): guanine nucleotide-binding protein subunit beta-5 [K04539]
GNG3 (118015951): guanine nucleotide-binding protein G(I)/G(S)/G(O) subunit gamma-3 [K04540]
GNG4 (118012933): guanine nucleotide-binding protein G(I)/G(S)/G(O) subunit gamma-4 [K04541]
118009573: guanine nucleotide-binding protein G(I)/G(S)/G(O) subunit gamma-5 [K04542]
118010631: guanine nucleotide-binding protein G(I)/G(S)/G(O) subunit gamma-5 [K04542]
GNG5 (118019223): guanine nucleotide-binding protein G(I)/G(S)/G(O) subunit gamma-5 [K04542]
GNG7 (118005543): guanine nucleotide-binding protein G(I)/G(S)/G(O) subunit gamma-7 [K04543]
GNG8 (117998037): guanine nucleotide-binding protein G(I)/G(S)/G(O) subunit gamma-8 [K04544]
118001310: guanine nucleotide-binding protein G(I)/G(S)/G(O) subunit gamma-10 [K04545]
GNG10 (118017819): guanine nucleotide-binding protein G(I)/G(S)/G(O) subunit gamma-10 [K04545]
118022245: guanine nucleotide-binding protein G(I)/G(S)/G(O) subunit gamma-10 [K04545]
118003372: guanine nucleotide-binding protein G(I)/G(S)/G(O) subunit gamma-11 [K04546]
GNG11 (118020767): guanine nucleotide-binding protein G(I)/G(S)/G(O) subunit gamma-11 [K04546]
GNG13 (118021679): guanine nucleotide-binding protein G(I)/G(S)/G(O) subunit gamma-13 [K04547]
GNGT1 (118020768): guanine nucleotide-binding protein G(T) subunit gamma-T1 [K04548]
GNGT2 (118024789): guanine nucleotide-binding protein G(I)/G(S)/G(O) subunit gamma-T2 [K04549]
BCL2L1 (118011353): bcl-2-like protein 1 [K04570]
RELA (118016059): transcription factor p65 [K04735]
IGF1R (118023006): insulin-like growth factor 1 receptor isoform X1 [K05087; EC 2.7.10.1]
118006692: platelet-derived growth factor receptor beta isoform X1 [K05089; EC 2.7.10.1]
118006827: platelet-derived growth factor receptor beta-like isoform X1 [K05089; EC 2.7.10.1]
118006674: macrophage colony-stimulating factor 1 receptor-like [K05090; EC 2.7.10.1]
118006802: macrophage colony-stimulating factor 1 receptor [K05090; EC 2.7.10.1]
KIT (118010521): mast/stem cell growth factor receptor Kit isoform X1 [K05091; EC 2.7.10.1]
FLT3 (118009555): receptor-type tyrosine-protein kinase FLT3 [K05092; EC 2.7.10.1]
FGFR2 (118027178): fibroblast growth factor receptor 2 [K05093; EC 2.7.10.1]
FGFR3 (118010795): fibroblast growth factor receptor 3 isoform X1 [K05094; EC 2.7.10.1]
FGFR4 (118017149): fibroblast growth factor receptor 4 isoform X1 [K05095; EC 2.7.10.1]
FLT1 (118009553): vascular endothelial growth factor receptor 1 [K05096; EC 2.7.10.1]
FLT4 (118026502): vascular endothelial growth factor receptor 3 isoform X1 [K05097; EC 2.7.10.1]
KDR (118010519): vascular endothelial growth factor receptor 2 [K05098; EC 2.7.10.1]
MET (118021010): hepatocyte growth factor receptor isoform X1 [K05099; EC 2.7.10.1]
EPHA2 (118019964): ephrin type-A receptor 2 isoform X1 [K05103; EC 2.7.10.1]
TEK (118018047): angiopoietin-1 receptor isoform X1 [K05121; EC 2.7.10.1]
GRIN1 (118018172): glutamate receptor ionotropic, NMDA 1 isoform X1 [K05208]
GRIN2A (118021822): glutamate receptor ionotropic, NMDA 2A [K05209]
GRIN2B (118025638): glutamate receptor ionotropic, NMDA 2B [K05210]
TBK1 (118008624): serine/threonine-protein kinase TBK1 isoform X1 [K05410; EC 2.7.11.10]
VEGFA (118001628): vascular endothelial growth factor A [K05448]
VEGFD (118006945): vascular endothelial growth factor D isoform X1 [K05449]
VEGFC (118010093): vascular endothelial growth factor C isoform X1 [K05449]
PDGFD (118013160): platelet-derived growth factor D isoform X1 [K05450]
PDGFC (118022209): platelet-derived growth factor C isoform X1 [K05450]
CSF1 (118019025): macrophage colony-stimulating factor 1 isoform X1 [K05453]
FLT3LG (117998303): fms-related tyrosine kinase 3 ligand isoform X1 [K05454]
IGF1 (117998812): insulin-like growth factor I isoform X1 [K05459]
HGF (118020685): hepatocyte growth factor [K05460]
KITLG (117998915): kit ligand isoform X1 [K05461]
EFNA2 (118005351): ephrin-A2 [K05462]
EFNA3 (118013606): ephrin-A3 [K05462]
EFNA4 (118013871): ephrin-A4 isoform X1 [K05462]
EFNA1 (118013873): ephrin-A1 [K05462]
EFNA5 (118017065): ephrin-A5 isoform X1 [K05462]
ANGPT1 (118015118): angiopoietin-1 isoform X1 [K05465]
ANGPT2 (118010108): angiopoietin-2 isoform X1 [K05466]
ANGPT4 (118011370): angiopoietin-4 [K05467]
118001767: afadin [K05702]
118001899: afadin [K05702]
TIAM1 (118018814): LOW QUALITY PROTEIN: T-lymphoma invasion and metastasis-inducing protein 1 [K05731]
PAK3 (118012112): serine/threonine-protein kinase PAK 3 [K05733; EC 2.7.11.1]
PAK4 (118022679): serine/threonine-protein kinase PAK 4 isoform X1 [K05734; EC 2.7.11.1]
PAK6 (118002986): serine/threonine-protein kinase PAK 6 isoform X1 [K05735; EC 2.7.11.1]
PAK5 (118011242): serine/threonine-protein kinase PAK 5 [K05736; EC 2.7.11.1]
PLCG2 (118023528): 1-phosphatidylinositol 4,5-bisphosphate phosphodiesterase gamma-2 [K05859; EC 3.1.4.11]
PLCE1 (118023942): 1-phosphatidylinositol 4,5-bisphosphate phosphodiesterase epsilon-1 [K05860; EC 3.1.4.11]
SHC1 (118013864): SHC-transforming protein 1 isoform X1 [K06279]
ABL1 (118017579): tyrosine-protein kinase ABL1 isoform X1 [K06619; EC 2.7.10.2]
IKBKB (118009921): inhibitor of nuclear factor kappa-B kinase subunit beta isoform X1 [K07209; EC 2.7.11.10]
IKBKG (118014480): NF-kappa-B essential modulator isoform X1 [K07210]
PTPN11 (118018488): tyrosine-protein phosphatase non-receptor type 11 isoform X1 [K07293; EC 3.1.3.48]
118020136: tyrosine-protein phosphatase non-receptor type 11-like isoform X1 [K07293; EC 3.1.3.48]
118008218: tyrosine-protein kinase ZAP-70 isoform X1 [K07360; EC 2.7.10.2]
LAT (117999664): linker for activation of T-cells family member 1 isoform X1 [K07362]
GNB3 (118025725): guanine nucleotide-binding protein G(I)/G(S)/G(T) subunit beta-3 isoform X1 [K07825]
GNG2 (118002589): guanine nucleotide-binding protein G(I)/G(S)/G(O) subunit gamma-2 [K07826]
KRAS (118025572): GTPase KRas isoform X1 [K07827]
NRAS (118000495): GTPase NRas [K07828]
RRAS (117998347): ras-related protein R-Ras [K07829]
RRAS2 (118003961): ras-related protein R-Ras2 isoform X1 [K07830]
MRAS (118004294): ras-related protein M-Ras isoform X1 [K07831]
RALA (118024553): ras-related protein Ral-A [K07834]
RALB (118012552): ras-related protein Ral-B [K07835]
RAP1B (118008596): ras-related protein Rap-1b [K07836]
RAC2 (117998715): ras-related C3 botulinum toxin substrate 2 isoform X1 [K07860]
RAC3 (118024428): ras-related C3 botulinum toxin substrate 3 isoform X1 [K07861]
RAB5A (118003146): ras-related protein Rab-5A [K07887]
RAB5B (118008733): ras-related protein Rab-5B isoform X1 [K07888]
RAB5C (118024904): ras-related protein Rab-5C [K07889]
ARF6 (118002026): ADP-ribosylation factor 6 isoform X1 [K07941]
RASSF5 (118014126): ras association domain-containing protein 5 isoform X1 [K08015]
RAPGEF5 (118020855): Rap guanine nucleotide exchange factor 5 [K08019]
NF1 (118025308): neurofibromin 1 [K08052]
RASA2 (118004584): Ras GTPase-activating protein 2 [K08053]
GAB2 (118003930): LOW QUALITY PROTEIN: GRB2-associated-binding protein 2 [K08091]
RALGDS (118018104): ral guanine nucleotide dissociation stimulator [K08732]
RALBP1 (118016435): ralA-binding protein 1 [K08773]
TGFA (118007998): protransforming growth factor alpha isoform X1 [K08774]
ABL2 (118014417): tyrosine-protein kinase ABL2 isoform X1 [K08887; EC 2.7.10.2]
REL (118008091): proto-oncogene c-Rel isoform X1 [K09254]
GAB1 (118022287): GRB2-associated-binding protein 1 [K09593]
RASSF1 (118005041): ras association domain-containing protein 1 isoform X1 [K09850]
BRAP (118018477): BRCA1-associated protein [K10632; EC 2.3.2.27]
RASGRF2 (118016953): Ras-specific guanine nucleotide-releasing factor 2 [K12326]
FOXO4 (118026016): forkhead box protein O4 [K12358]
RASGRP2 (118016009): RAS guanyl-releasing protein 2 isoform X1 [K12361]
RASGRP3 (118007758): RAS guanyl-releasing protein 3 [K12362]
RASGRP4 (118022697): RAS guanyl-releasing protein 4 [K12363]
RASA3 (118009210): Ras GTPase-activating protein 3 [K12380]
NTF4 (117998047): neurotrophin-4 [K12457]
PLA1A (118007062): phosphatidylserine sn-1 acylhydrolase [K13618; EC 3.1.1.111]
IGF2 (118016186): insulin-like growth factor II isoform X1 [K13769]
KSR1 (118025305): kinase suppressor of Ras 1 isoform X1 [K14958]
PLA2G4E (118003270): cytosolic phospholipase A2 epsilon [K16342; EC 3.1.1.4]
PLA2G4F (118003295): cytosolic phospholipase A2 zeta [K16342; EC 3.1.1.4]
118003418: cytosolic phospholipase A2 [K16342; EC 3.1.1.4]
PLA2G4D (118003546): cytosolic phospholipase A2 delta [K16342; EC 3.1.1.4]
PLA2G4A (118014408): cytosolic phospholipase A2 [K16342; EC 3.1.1.4]
PLA2G6 (117998687): 85/88 kDa calcium-independent phospholipase A2 isoform X1 [K16343; EC 3.1.1.4]
118015969: phospholipase A and acyltransferase 3 [K16817; EC 3.1.1.32, 3.1.1.4]
VEGFB (118015992): vascular endothelial growth factor B isoform X1 [K16858]
PGF (118002257): placenta growth factor isoform X1 [K16859]
PDGFB (117998664): platelet-derived growth factor subunit B isoform X1 [K17386]
SHC2 (118004996): SHC-transforming protein 2 isoform X1 [K17447]
SHC3 (118026255): SHC-transforming protein 3 [K17448]
SHC4 (118002971): SHC-transforming protein 4 [K17449]
RASA4B (117999460): Ras GTPase-activating protein 4 [K17630]
SYNGAP1 (118001425): Ras/Rap GTPase-activating protein SynGAP [K17631]
RASAL1 (118018493): RAS protein activator-like 1 [K17632]
RASAL2 (118014423): RAS protein activator-like 2 [K17633]
RASAL3 (118005355): RAS protein activator-like 3 [K17634]
RGL1 (118014378): ral guanine nucleotide dissociation stimulator-like 1 [K17635]
RGL2 (118001286): ral guanine nucleotide dissociation stimulator-like 2 [K17636]
EXOC2 (118027383): exocyst complex component 2 isoform X1 [K17637]
RIN1 (118016089): ras and Rab interactor 1 [K17638]
FGF1 (118016762): fibroblast growth factor 1 isoform X1 [K18496]
FGF2 (118022565): LOW QUALITY PROTEIN: fibroblast growth factor 2 [K18497]
KSR2 (118018519): kinase suppressor of Ras 2 [K18529; EC 2.7.11.1]
SHOC2 (118026131): leucine-rich repeat protein SHOC2 [K19613]
PRKCB (117999123): protein kinase C beta type isoform X1 [K19662; EC 2.7.11.13]
PRKCG (117997993): protein kinase C gamma type [K19663; EC 2.7.11.13]
ETS2 (118026136): protein C-ets-2 isoform X1 [K21932]
FGF23 (118025498): fibroblast growth factor 23 [K22428]
FGF21 (117998046): fibroblast growth factor 21 [K22429]
FGF19 (118016328): fibroblast growth factor 19 [K22603]
118002836: ral GTPase-activating protein subunit alpha-1 isoform X1 [K25768]
118002882: ral GTPase-activating protein subunit alpha-1 isoform X1 [K25768]
RALGAPA2 (118011186): ral GTPase-activating protein subunit alpha-2 isoform X1 [K25768]
RALGAPB (118011478): ral GTPase-activating protein subunit beta isoform X1 [K25769]
